Isoprenoid biosynthesis in Thermoplasma volcanium GSS1

Genome GCF_000011185.1 (Thermoplasmatota); 7 of 18 orthologous groups present.

- GlpA, Glycerol-3-phosphate dehydrogenase (COG0578; EC 1.1.5.3): TVG_RS04530 (WP_010917098.1, 414 aa)
- GldA, Glycerol dehydrogenase (COG0371; EC 1.1.1.6): TVG_RS06575 (WP_010917485.1, 352 aa)
- PksG, 3-hydroxy-3-methylglutaryl CoA synthase (COG3425; EC 2.3.3.10): TVG_RS00690 (WP_010916386.1, 351 aa)
- HMG1, Hydroxymethylglutaryl-CoA reductase (COG1257; EC 1.1.1.34): TVG_RS06245 (WP_010917426.1, 419 aa)
- MVD1, Mevalonate pyrophosphate decarboxylase (COG3407; EC 4.1.1.33): TVG_RS01680 (WP_010916578.1, 320 aa), TVG_RS02215 (WP_010916684.1, 369 aa), TVG_RS04215 (WP_010917040.1, 359 aa)
- LldD, Isopentenyl-diphosphate delta-isomerase (COG1304; EC 5.3.3.2): TVG_RS00945 (WP_010916435.1, 347 aa)
- IspA, Geranylgeranyl pyrophosphate synthase (COG0142; EC 2.5.1.10): TVG_RS01370 (WP_010916520.1, 354 aa), TVG_RS05675 (WP_010917315.1, 326 aa)
Not found in this genome: GpsA (COG0240), DAK1 (COG2376), ERG12 (COG1577), ERG8 (COG3890), Idi (COG1443), Dxr (COG0743), IspD (COG1211), IspE (COG1947), IspF (COG0245), IspG (COG0821), IspH (COG0761)
